Cysteine Metabolism in Clostridium tepidum IEH 97212
Subsystem of EMBL GEMs Clostridium tepidum IEH 97212, a genome-scale metabolic model of Clostridium tepidum IEH 97212. It holds 12 reactions and 12 genes.
The model file names no subsystems; reactions are grouped by the subsystem or pathway that their identifiers have in BiGG, VMH, KEGG or MetaCyc, so a group may be only a fragment of its pathway.

1. Alanyl aminopeptidase (cys-gly), EC 3.4.13.18
   Cys-Gly + H2O -> L-Cysteine + Glycine  (cytosol)
   Genes: WP_078022503.1 or WP_089152959.1

2. Cysteine Desulfhydrase, EC 4.4.1.8
   L-Cysteine + H2O -> Hydrogen sulfide + Ammonium + Pyruvate  (cytosol)
   Genes: WP_078024232.1 or WP_078025179.1

3. Cysteine synthase, EC 2.5.1.65
   O-Acetyl-L-serine + Hydrogen sulfide -> Acetate + L-Cysteine + H+  (cytosol)
   Genes: WP_078023478.1 or WP_078024758.1

4. Cysteine desulfurase
   L-Cysteine -> L-Alanine + Sulfur  (cytosol)
   Genes: WP_078022503.1

5. Sulfate adenyltransferase, EC 2.7.7.4
   ATP + GTP + H2O + Sulfate -> Adenosine 5'-phosphosulfate + GDP + Phosphate + Diphosphate  (cytosol)
   Genes: WP_078025299.1

6. Adenylyl-sulfate kinase, EC 2.7.1.25
   Adenosine 5'-phosphosulfate + ATP -> ADP + H+ + 3'-Phosphoadenylyl sulfate  (cytosol)
   Genes: WP_078023283.1

7. Phosphoadenylyl-sulfate reductase (thioredoxin), EC 1.8.4.8
   3'-Phosphoadenylyl sulfate + Reduced thioredoxin -> 2 H+ + Adenosine 3',5'-bisphosphate + Sulfite + Oxidized thioredoxin  (cytosol)
   Genes: WP_078025025.1 or WP_089152916.1

8. 3',5'-bisphosphate nucleotidase, EC 3.1.3.7
   H2O + Adenosine 3',5'-bisphosphate -> AMP + Phosphate  (cytosol)

9. Sulfite reductase  NADPH2, EC 1.8.1.2
   5 H+ + 3 NADPH + Sulfite -> 3 H2O + Hydrogen sulfide + 3 NADP+  (cytosol)

10. Serine O-acetyltransferase, EC 2.3.1.30
   Acetyl-CoA + L-Serine <-> O-Acetyl-L-serine + CoA  (cytosol)
   Genes: WP_078023480.1

11. O-acetyl-L-serine sulfhydrylase, EC 2.5.1.47
   O-Acetyl-L-serine + Thiosulfate -> Acetate + S-Sulfo-L-cysteine  (cytosol)
   Genes: WP_089152904.1

12. S-sulfo-L-cysteine sulfite lyase
   2 Reduced glutathione + S-Sulfo-L-cysteine -> L-Cysteine + Oxidized glutathione + H+ + Sulfite  (cytosol)

Genes: WP_078023283.1, WP_078022503.1, WP_089152959.1, WP_078024232.1, WP_078025179.1, WP_078023478.1, WP_078024758.1, WP_078025025.1, WP_089152916.1, WP_078025299.1, WP_078023480.1, WP_089152904.1